Organism: Zostera marina
Source: MapMan bin assignment (PLAZA 5.0)

Genes assigned to this bin (2):
- Zosma01g32960
- Zosma07g02810

MapMan bin: Cell cycle organisation > organellar DNA replication > DNA gyrase complex > subunit A
Identifier: 13.5.3.1
Parent bin: Cell cycle organisation > organellar DNA replication > DNA gyrase complex
